Organism: Beta vulgaris
Source: MapMan bin assignment (PLAZA 5.0)

Component (1):
EL10Ac4g08052

Component (1):
EL10Ac3g07454

Component (1):
EL10Ac6g14054

MapMan bin: DNA damage response > homologous recombination repair (HR) > DNA resection MRE11-RAD50-NBS1 (MRN) complex
Identifier: 14.3.3
Parent bin: DNA damage response > homologous recombination repair (HR)
Child terms with annotated genes: DNA damage response > homologous recombination repair (HR) > DNA resection MRE11-RAD50-NBS1 (MRN) complex > component MRE11 (1); DNA damage response > homologous recombination repair (HR) > DNA resection MRE11-RAD50-NBS1 (MRN) complex > component RAD50 (1); DNA damage response > homologous recombination repair (HR) > DNA resection MRE11-RAD50-NBS1 (MRN) complex > component NBS1 (1)
